Protein export - Cardinium endosymbiont cEper1 of Encarsia pergandiella
KEGG pathway che03060
Organism: Cardinium endosymbiont cEper1 of Encarsia pergandiella (Prokaryotes > Bacteria > Bacteroidota > Cardinium)
Genes are placed on KEGG's reference pathway by orthology. The organism may not use every step.
Class: Genetic Information Processing > Folding, sorting and degradation

[Genes]
- secY (CAHE_0128): Protein translocase subunit SecY [K03076]
- CAHE_0332: Putative uncharacterized protein [K03073]
- CAHE_0770: protein of unknown function [K03075]
- secD (CAHE_0441): Protein translocase subunit SecD [K12257]
- yidC (CAHE_0102): Membrane protein insertase YidC [K03217]
- secA (CAHE_0382): Protein translocase subunit SecA [K03070; EC 7.4.2.8]
- ffh (CAHE_0114): Signal recognition particle protein [K03106; EC 3.6.5.4]
- ftsY (CAHE_0417): Cell division protein FtsY homolog [K03110]
- CAHE_0652: Putative uncharacterized protein [K03100; EC 3.4.21.89]
- lspA (CAHE_0224): Lipoprotein signal peptidase [K03101; EC 3.4.23.36]
- lspA_2 (CAHE_0225): Lipoprotein signal peptidase [K03101; EC 3.4.23.36]
